Organism: Mucilaginibacter pineti. Proteins placed by automatic annotation (unreviewed entries).

Sub-pathway: pyridoxine 5'-phosphate from D-erythrose 4-phosphate
Step 3 of 5: phosphoserine transaminase (EC 2.6.1.52). Genes: serC (SAMN05216464_101464, A0A1G6U0K7)
  4-(phosphooxy)-L-threonine + 2-oxoglutarate = (R)-3-hydroxy-2-oxo-4-phosphooxybutanoate + L-glutamate [RHEA:16573]
  O-phospho-L-serine + 2-oxoglutarate = 3-phosphooxypyruvate + L-glutamate [RHEA:14329]
Step 5 of 5: pyridoxine 5'-phosphate synthase (EC 2.6.99.2). Genes: pdxJ (SAMN05216464_104157, A0A1G7AKS1)
  3-amino-2-oxopropyl phosphate + 1-deoxy-D-xylulose 5-phosphate = pyridoxine 5'-phosphate + phosphate + 2 H2O + H(+) [RHEA:15265]

Pathway: pyridoxine 5'-phosphate biosynthesis (cofactor biosynthesis) in Mucilaginibacter pineti.
